Guanine degradation in Clostridium chromiireducens

Class: Purine metabolism. Proteins placed by automatic annotation (unreviewed entries).

Sub-pathway: xanthine from guanine
Step 1 of 1: guanine deaminase (EC 3.5.4.3). Genes: guaD (CLCHR_22280, A0A1V4IPW5)
  guanine + H2O + H(+) = xanthine + NH4(+) [RHEA:14665]
